Pathway: Ubiquinone and other terpenoid-quinone biosynthesis - Dietzia cinnamea
KEGG pathway dcd00130
Organism: Dietzia cinnamea (Prokaryotes > Bacteria > Actinomycetota > Dietzia)
The steps and any description are KEGG's general ones. This genome's genes are matched to them by orthology.
Only part of this genome's gene assignments is listed here.
Class: Metabolism > Metabolism of cofactors and vitamins

Reactions
- Isochorismate => 2-Succinyl-5-enolpyruvyl-6-hydroxy-3-cyclohexene-1-carboxylate. Isochorismate + 2-Oxoglutarate <=> 2-Succinyl-5-enolpyruvyl-6-hydroxy-3-cyclohexene-1-carboxylate + CO2 (R08165, EC 2.2.1.9). Catalysed by 2-succinyl-5-enolpyruvyl-6-hydroxy-3-cyclohexene-1-carboxylate synthase: menD (VYL96_12245).
- 2-Succinylbenzoate => 2-Succinylbenzoyl-CoA. ATP + 2-Succinylbenzoate + CoA <=> AMP + Diphosphate + 2-Succinylbenzoyl-CoA (R04030, EC 6.2.1.26). Catalysed by o-succinylbenzoate---CoA ligase: menE (VYL96_12290).
- 2-Succinylbenzoyl-CoA <=> 1,4-Dihydroxy-2-naphthoyl-CoA. 2-Succinylbenzoyl-CoA <=> 1,4-Dihydroxy-2-naphthoyl-CoA + H2O (R07263, EC 4.1.3.36). Catalysed by naphthoate synthase: VYL96_12285.
- 2-Methoxy-6-all-trans-polyprenyl-1,4-benzoquinol => 5-Methoxy-2-methyl-3-(all-trans-polyprenyl)benzene-1,4-diol. S-Adenosyl-L-methionine + 2-Methoxy-6-all-trans-polyprenyl-1,4-benzoquinol <=> S-Adenosyl-L-homocysteine + 5-Methoxy-2-methyl-3-(all-trans-polyprenyl)benzene-1,4-diol (R09737, EC 2.1.1.201). Catalysed by demethylmenaquinone methyltransferase / 2-methoxy-6-polyprenyl-1,4-benzoquinol methylase: VYL96_12230.
- Demethylmenaquinol => Menaquinol. Demethylmenaquinol + S-Adenosyl-L-methionine <=> Menaquinol + S-Adenosyl-L-homocysteine (R09736, EC 2.1.1.163). Catalysed by demethylmenaquinone methyltransferase / 2-methoxy-6-polyprenyl-1,4-benzoquinol methylase: VYL96_12230.
- 2-Polyprenyl-6-methoxy-1,4-benzoquinone + S-Adenosyl-L-methionine <=> 2-Polyprenyl-3-methyl-6-methoxy-1,4-benzoquinone + S-Adenosyl-L-homocysteine (R08774). Catalysed by demethylmenaquinone methyltransferase / 2-methoxy-6-polyprenyl-1,4-benzoquinol methylase: VYL96_12230.
